# Other types of O-glycan biosynthesis - Brassica rapa (field mustard)
KEGG pathway brp00514
Organism: Brassica rapa (field mustard) (Eukaryotes > Plants > Eudicots > Mustard family)
Projected from a reference pathway through KEGG orthologs, so not all of it need apply to this organism.
Class: Metabolism > Glycan biosynthesis and metabolism

Reactions:
* GDP-L-fucose + [Protein]-L-serine <=> GDP + G13052 (R09295, EC 2.4.1.221). Catalysed by peptide-O-fucosyltransferase: 103871110, 103835964, 103852192.
* UDP-N-acetyl-D-glucosamine + [Protein]-L-serine <=> UDP + G12573 (R09304, EC 2.4.1.255). Catalysed by protein O-GlcNAc transferase: 103850053, 103859396, 103870335.

Other genes on the map:
* 103858895: peptidyl serine alpha-galactosyltransferase [K20781; EC 2.4.1.-]
* 103854763: hydroxyproline O-arabinosyltransferase 1 [K20782; EC 2.4.2.58]
* 103864620: hydroxyproline O-arabinosyltransferase 2 [K20782; EC 2.4.2.58]
* 103846569: hydroxyproline O-arabinosyltransferase 3 [K20782; EC 2.4.2.58]
* 103850878: hydroxyproline O-arabinosyltransferase 3-like [K20782; EC 2.4.2.58]
* 103856021: hydroxyproline O-arabinosyltransferase 3 [K20782; EC 2.4.2.58]
* 103837084: hydroxyproline O-arabinosyltransferase 1 [K20782; EC 2.4.2.58]
* 103872734: arabinosyltransferase RRA3 [K20783; EC 2.4.2.-]
* 103835845: arabinosyltransferase RRA3 [K20783; EC 2.4.2.-]
* 103867343: arabinosyltransferase XEG113 [K20784; EC 2.4.2.-]
* 103865462: arabinosyltransferase XEG113 isoform X1 [K20784; EC 2.4.2.-]
